Aromatic Compounds Degradation, B Ketoadipate pathway in Lentzea albida DSM 44437
Subsystem of EMBL GEMs Lentzea albida DSM 44437, a genome-scale metabolic model of Lentzea albida DSM 44437. It holds 14 reactions and 14 genes.
The model file names no subsystems; reactions are grouped by the subsystem or pathway that their identifiers have in BiGG, VMH, KEGG or MetaCyc, so a group may be only a fragment of its pathway.

1. 4 hydroxybenzoate NADPHoxygen oxidoreductase  3 hydroxylating, EC 1.14.13.33
   4-Hydroxybenzoate + H+ + NADPH + O2 => H2O + NADP+ + 3,4-Dihydroxybenzoate  (cytosol)
   Genes: WP_089919913.1

2. Protocatechuate 3 4 dioxygenase, EC 1.13.11.3
   O2 + 3,4-Dihydroxybenzoate => 2 H+ + Cis,cis-Butadiene-1,2,4-tricarboxylate  (cytosol)
   Genes: WP_089919909.1 and WP_089919911.1

3. MUCCY kt, EC 5.5.1.2
   H+ + Cis,cis-Butadiene-1,2,4-tricarboxylate => 4-Carboxymuconolactone  (cytosol)
   Genes: WP_089920260.1

4. 4CMLCL kt, EC 4.1.1.44
   H+ + 4-Carboxymuconolactone => CO2 + 5-Oxo-4,5-dihydrofuran-2-acetate  (cytosol)
   Genes: WP_089920262.1

5. Mucolactone isomerase, EC 5.3.3.4
   Mucolactone <=> 5-Oxo-4,5-dihydrofuran-2-acetate  (cytosol)
   Genes: WP_089920255.1

6. 3-oxoadipate enol-lactone hydrolase, EC 3.1.1.24
   H2O + 5-Oxo-4,5-dihydrofuran-2-acetate => H+ + 3-Oxoadipate  (cytosol)
   Genes: WP_089918027.1

7. 3-oxoadipate CoA-transferase, EC 2.8.3.6
   Succinyl-CoA + 3-Oxoadipate => 3-Oxoadipyl-CoA + Succinate  (cytosol)

8. Benzoate 1,2-dioxygenase, EC 1.14.12.10
   H+ + NADH + O2 + Benzoate => NAD+ + Cis-1,2-Dihydroxycyclohexa-3,5-diene-1-carboxylate  (cytosol)

9. 1,2-dihydrodihydroxybenzoate dehydrogenase, EC 1.3.1.25
   NAD+ + Cis-1,2-Dihydroxycyclohexa-3,5-diene-1-carboxylate => CO2 + NADH + Catechol  (cytosol)
   Genes: WP_089912525.1

10. Catechol 1,2-dioxygenase;, EC 1.13.11.1
   O2 + Catechol => 2 H+ + Cis,cis-Muconate  (cytosol)
   Genes: WP_089919831.1

11. Muconate cycloisomerase, EC 5.5.1.1
   H+ + Cis,cis-Muconate <=> Mucolactone  (cytosol)
   Genes: WP_089919829.1

12. Dehydroshikimate dehydratase, EC 4.2.1.118
   3-Dehydroshikimate => H2O + 3,4-Dihydroxybenzoate  (cytosol)
   Genes: WP_089918083.1

13. VanillinNAD oxidoreductase, EC 1.2.1.67
   H2O + NAD+ + Vanillin => 2 H+ + NADH + Vanillate  (cytosol)
   Genes: WP_089911068.1

14. Vanillateoxygen oxidoreductase  demethylating, EC 1.14.13.82
   H+ + NADH + O2 + Vanillate => Formaldehyde + H2O + NAD+ + 3,4-Dihydroxybenzoate  (cytosol)
   Genes: WP_089913357.1 and WP_089918344.1